A KEGG organism pathway
Organism: Aliarcobacter trophiarum (Prokaryotes > Bacteria > Campylobacterota > Aliarcobacter)
Genes are placed on KEGG's reference pathway by orthology. The organism may not use every step.

Reaction sequence 1
1. Pyruvate => (S)-2-Acetolactate. (S)-2-Acetolactate + CO2 <=> 2 Pyruvate (R00226, EC 2.2.1.6). Catalysed by acetolactate synthase I/II/III large subunit: ilvI (ATR_0993), als (ATR_1934); acetolactate synthase I/III small subunit: ilvH (ATR_0992).
2. (S)-2-Acetolactate <=> 3-Hydroxy-3-methyl-2-oxobutanoic acid (R05071, EC 1.1.1.86). Catalysed by ketol-acid reductoisomerase: ilvC (ATR_1774).
3. 3-Hydroxy-3-methyl-2-oxobutanoic acid <=> (R)-2,3-Dihydroxy-3-methylbutanoate. (R)-2,3-Dihydroxy-3-methylbutanoate + NADP+ <=> 3-Hydroxy-3-methyl-2-oxobutanoic acid + NADPH + H+ (R04440, EC 1.1.1.86). Catalysed by ketol-acid reductoisomerase: ilvC.
- Alternative to steps 2-3: (S)-2-Acetolactate => (R)-2,3-Dihydroxy-3-methylbutanoate. (R)-2,3-Dihydroxy-3-methylbutanoate + NADP+ <=> (S)-2-Acetolactate + NADPH + H+ (R04439, EC 1.1.1.86). Catalysed by ketol-acid reductoisomerase: ilvC.
4. (R)-2,3-Dihydroxy-3-methylbutanoate => 3-Methyl-2-oxobutanoic acid. (R)-2,3-Dihydroxy-3-methylbutanoate <=> 3-Methyl-2-oxobutanoic acid + H2O (R04441, EC 4.2.1.9). Catalysed by dihydroxy-acid dehydratase: ilvD (ATR_0303).
5. 3-Methyl-2-oxobutanoic acid => L-Valine. L-Valine + 2-Oxoglutarate <=> 3-Methyl-2-oxobutanoic acid + L-Glutamate (R01214, EC 2.6.1.42). Catalysed by branched-chain amino acid aminotransferase: ilvE (ATR_0085).
6. New starting compound: 2-Oxobutanoate => (S)-2-Aceto-2-hydroxybutanoate. Pyruvate + 2-Oxobutanoate <=> (S)-2-Aceto-2-hydroxybutanoate + CO2 (R08648, EC 2.2.1.6). Catalysed by acetolactate synthase I/II/III large subunit: ilvI, als; acetolactate synthase I/III small subunit: ilvH.
7. (S)-2-Aceto-2-hydroxybutanoate <=> (R)-3-Hydroxy-3-methyl-2-oxopentanoate (R05069, EC 1.1.1.86). Catalysed by ketol-acid reductoisomerase: ilvC.
8. (R)-3-Hydroxy-3-methyl-2-oxopentanoate <=> (R)-2,3-Dihydroxy-3-methylpentanoate. (R)-2,3-Dihydroxy-3-methylpentanoate + NADP+ <=> (R)-3-Hydroxy-3-methyl-2-oxopentanoate + NADPH + H+ (R05068, EC 1.1.1.86). Catalysed by ketol-acid reductoisomerase: ilvC.
9. (R)-2,3-Dihydroxy-3-methylpentanoate => (S)-3-Methyl-2-oxopentanoic acid. (R)-2,3-Dihydroxy-3-methylpentanoate <=> (S)-3-Methyl-2-oxopentanoic acid + H2O (R05070, EC 4.2.1.9). Catalysed by dihydroxy-acid dehydratase: ilvD.
10. (S)-3-Methyl-2-oxopentanoic acid => L-Isoleucine. L-Isoleucine + 2-Oxoglutarate <=> (S)-3-Methyl-2-oxopentanoic acid + L-Glutamate (R02199, EC 2.6.1.42). Catalysed by branched-chain amino acid aminotransferase: ilvE.

Reaction sequence 2
1. 3-Methyl-2-oxobutanoic acid + Acetyl-CoA => alpha-Isopropylmalate. alpha-Isopropylmalate + CoA <=> Acetyl-CoA + 3-Methyl-2-oxobutanoic acid + H2O (R01213, EC 2.3.3.13). Catalysed by 2-isopropylmalate synthase: leuAII (ATR_0424), leuA (ATR_1526).
2. alpha-Isopropylmalate <=> (2R,3S)-3-Isopropylmalate. alpha-Isopropylmalate <=> 2-Isopropylmaleate + H2O (R03968, EC 4.2.1.33). Catalysed by 3-isopropylmalate/(R)-2-methylmalate dehydratase large subunit: leuC (ATR_0249); 3-isopropylmalate/(R)-2-methylmalate dehydratase small subunit: leuD (ATR_0828). Then: (2R,3S)-3-Isopropylmalate <=> 2-Isopropylmaleate + H2O (R04001, EC 4.2.1.33). Catalysed by 3-isopropylmalate/(R)-2-methylmalate dehydratase large subunit: leuC; 3-isopropylmalate/(R)-2-methylmalate dehydratase small subunit: leuD.
3. (2R,3S)-3-Isopropylmalate => 4-Methyl-2-oxopentanoate. (2R,3S)-3-Isopropylmalate + NAD+ <=> (2S)-2-Isopropyl-3-oxosuccinate + NADH + H+ (R04426, EC 1.1.1.85). Catalysed by 3-isopropylmalate dehydrogenase: leuB (ATR_0829). Then: 4-Methyl-2-oxopentanoate + CO2 <=> (2S)-2-Isopropyl-3-oxosuccinate (R01652). Non-enzymatic.

Reaction sequence 3 (genes listed for only part of it)
1. Pyruvate => (R)-2-Methylmalate. Reaction R07399. No gene is listed for this step.
2. (R)-2-Methylmalate => 2-Methylmaleate. (R)-2-Methylmalate <=> 2-Methylmaleate + H2O (R03896, EC 4.2.1.35). Catalysed by 3-isopropylmalate/(R)-2-methylmalate dehydratase large subunit: leuC; 3-isopropylmalate/(R)-2-methylmalate dehydratase small subunit: leuD.
3. 2-Methylmaleate => D-erythro-3-Methylmalate. 2-Methylmaleate + H2O <=> D-erythro-3-Methylmalate (R03898, EC 4.2.1.35). Catalysed by 3-isopropylmalate/(R)-2-methylmalate dehydratase large subunit: leuC; 3-isopropylmalate/(R)-2-methylmalate dehydratase small subunit: leuD.
4. D-erythro-3-Methylmalate => 2-Oxobutanoate. 2-Oxobutanoate + CO2 + NADH + H+ <=> D-erythro-3-Methylmalate + NAD+ (R00994, EC 1.1.1.85). Catalysed by 3-isopropylmalate dehydrogenase: leuB.

Further reactions
- L-Threonine => 2-Oxobutanoate. L-Threonine <=> 2-Oxobutanoate + Ammonia (R00996, EC 4.3.1.19). Catalysed by threonine dehydratase: ilvA (ATR_1726).
- L-Leucine <=> 4-Methyl-2-oxopentanoate. L-Leucine + 2-Oxoglutarate <=> 4-Methyl-2-oxopentanoate + L-Glutamate (R01090, EC 2.6.1.42). Catalysed by branched-chain amino acid aminotransferase: ilvE.

Name of this pathway: Valine, leucine and isoleucine biosynthesis - Aliarcobacter trophiarum
KEGG pathway atp00290
Class: Metabolism > Amino acid metabolism

Modules complete in this genome
- Valine/isoleucine biosynthesis, pyruvate => valine / 2-oxobutanoate => isoleucine (M00019)
- Isoleucine biosynthesis, threonine => 2-oxobutanoate => isoleucine (M00570)
- Leucine biosynthesis, 2-oxoisovalerate => 2-oxoisocaproate (M00432)
